Vesicle trafficking > endocytic trafficking > ESCRT-mediated sorting > ESCRT-II complex > component VPS36
Zoysia japonica ssp. nagirizaki, MapMan bin assignment (PLAZA 5.0)

Identifier: 22.4.1.2.3
Parent bin: Vesicle trafficking > endocytic trafficking > ESCRT-mediated sorting > ESCRT-II complex

Genes assigned to this bin (1):
- Zjn_sc00040.1.g03120.1.sm.mkhc
